Glycolysis/gluconeogenesis in Schaalia hyovaginalis BSM 389 WT 23D
Subsystem of AGORA2 Schaalia hyovaginalis BSM 389 WT 23D, a genome-scale metabolic model of Schaalia hyovaginalis BSM 389 WT 23D, version 2.01. It holds 25 reactions and 21 genes.

reaction | equation | compartment | EC | gene rule | PMID
6-phospho-beta-glucosidase | H2O + Salicin 6-phosphate => 2-(Hydroxymethyl)phenol + D-Glucose 6-phosphate | cytosol | 3.2.1.86 | - | -
alpha-D-Glucose 6-phosphate ketol-isomerase | D-Glucose 6-phosphate <=> beta-D-glucose 6-phosphate | cytosol | 5.3.1.9 | Schaalia_hyovaginalis_BSM_389_WT_23D.RAST.CDS.951 | -
beta-D-Glucose 6-phosphate ketol-isomerase | beta-D-glucose 6-phosphate <=> D-Fructose 6-phosphate | cytosol | 5.3.1.9 | Schaalia_hyovaginalis_BSM_389_WT_23D.RAST.CDS.951 | -
Phosphofructokinase | ATP + D-Fructose 6-phosphate => ADP + D-Fructose 1,6-bisphosphate + H+ | cytosol | 2.7.1.11 | - | -
Fructose-Bisphosphate Aldolase | D-Fructose 1,6-bisphosphate <=> Dihydroxyacetone phosphate + Glyceraldehyde 3-phosphate | cytosol | 4.1.2.13 | Schaalia_hyovaginalis_BSM_389_WT_23D.RAST.CDS.727 | -
Triose-Phosphate Isomerase | Dihydroxyacetone phosphate <=> Glyceraldehyde 3-phosphate | cytosol | 5.3.1.1 | Schaalia_hyovaginalis_BSM_389_WT_23D.RAST.CDS.1471 | -
Glyceraldehyde-3-Phosphate Dehydrogenase | Glyceraldehyde 3-phosphate + NAD+ + phosphate <=> 3-Phospho-D-glyceroyl phosphate + H+ + NADH | cytosol | 1.2.1.12, 1.2.1.59 | Schaalia_hyovaginalis_BSM_389_WT_23D.RAST.CDS.1469 | -
Phosphoglycerate Kinase | 3-Phospho-D-glycerate + ATP <=> 3-Phospho-D-glyceroyl phosphate + ADP | cytosol | 2.7.2.3 | Schaalia_hyovaginalis_BSM_389_WT_23D.RAST.CDS.1470 | -
Pyrophosphate--fructose 6-phosphate 1-phosphotransferase, beta subunit (EC 2.7.1.90) | D-Fructose 6-phosphate + Diphosphate => D-Fructose 1,6-bisphosphate + H+ + phosphate | cytosol | 2.7.1.90 | Schaalia_hyovaginalis_BSM_389_WT_23D.RAST.CDS.1327 | -
Glucose-6-Phosphate Isomerase | D-Glucose 6-phosphate <=> D-Fructose 6-phosphate | cytosol | 5.3.1.9 | Schaalia_hyovaginalis_BSM_389_WT_23D.RAST.CDS.951 | -
Phosphoglucomutase | D-Glucose 1-phosphate <=> D-Glucose 6-phosphate | cytosol | 5.4.2.2, 5.4.2.5, 5.4.2.8 | Schaalia_hyovaginalis_BSM_389_WT_23D.RAST.CDS.571 | -
Acetyl Coenzyme A Synthetase | Acetate + ATP + CoA => Acetyl-CoA + AMP + Diphosphate | cytosol | 6.2.1.1 | - | -
pyruvate dehydrogenase (dihydrolipoamide) reversible | S-Acetyldihydrolipoamide + CoA <=> Acetyl-CoA + dihydrolipoamide | cytosol | 2.3.1.12 | Schaalia_hyovaginalis_BSM_389_WT_23D.RAST.CDS.26 | -
pyruvate dehydrogenase (dihydrolipoamide dehydrogenase) | dihydrolipoamide + NAD+ => H+ + lipoamide + NADH | cytosol | 1.8.1.4 | Schaalia_hyovaginalis_BSM_389_WT_23D.RAST.CDS.1566 or Schaalia_hyovaginalis_BSM_389_WT_23D.RAST.CDS.25 | -
alcohol dehydrogenase (ethanol) | Ethanol + NAD+ <=> Acetaldehyde + H+ + NADH | cytosol | 1.1.1.1, 1.1.1.71 | Schaalia_hyovaginalis_BSM_389_WT_23D.RAST.CDS.236 | -
Enolase | D-Glycerate 2-phosphate <=> H2O + Phosphoenolpyruvate | cytosol | 4.2.1.11 | Schaalia_hyovaginalis_BSM_389_WT_23D.RAST.CDS.983 | -
Pyruvate Kinase | ADP + H+ + Phosphoenolpyruvate => ATP + Pyruvate | cytosol | 2.7.1.40 | Schaalia_hyovaginalis_BSM_389_WT_23D.RAST.CDS.1444 | -
L-Lactate Dehydrogenase | L-lactate + NAD+ <=> H+ + NADH + Pyruvate | cytosol | 1.1.1.27 | Schaalia_hyovaginalis_BSM_389_WT_23D.RAST.CDS.2020 | -
Pyruvate,phosphate dikinase. | ATP + phosphate + Pyruvate => AMP + H+ + Phosphoenolpyruvate + Diphosphate | cytosol | 2.7.9.1 | Schaalia_hyovaginalis_BSM_389_WT_23D.RAST.CDS.153 | -
DATP:Pyruvate O2-Phosphotransferase | dADP + H+ + Phosphoenolpyruvate => dATP + Pyruvate | cytosol | 2.7.1.40 | Schaalia_hyovaginalis_BSM_389_WT_23D.RAST.CDS.1444 | -
glucose-1-phosphate adenylyltransferase | ATP + D-Glucose 1-phosphate + H+ => ADP alpha-D-glucoside(2-) + Diphosphate | cytosol | 2.7.7.27 | Schaalia_hyovaginalis_BSM_389_WT_23D.RAST.CDS.1401 | -
Hexokinase (D-Glucose:ATP) | ATP + D-glucose => ADP + D-Glucose 6-phosphate + H+ | cytosol | 2.7.1.1, 2.7.1.2 | Schaalia_hyovaginalis_BSM_389_WT_23D.RAST.CDS.1132 | -
ATPD-glucose 6-phosphotransferase | ATP + beta D-glucose => ADP + beta-D-glucose 6-phosphate + H+ | cytosol | 2.7.1.1 | Schaalia_hyovaginalis_BSM_389_WT_23D.RAST.CDS.1132 | -
Phosphoenolpyruvate Carboxykinase (GTP) | GTP + Oxaloacetate => CO2 + GDP + Phosphoenolpyruvate | cytosol | 4.1.1.32 | Schaalia_hyovaginalis_BSM_389_WT_23D.RAST.CDS.741 or Schaalia_hyovaginalis_BSM_389_WT_23D.RAST.CDS.665 | -
Phosphoglycerate Mutase | D-Glycerate 2-phosphate <=> 3-Phospho-D-glycerate | cytosol | 5.4.2.1, 5.4.2.11, 5.4.2.12 | Schaalia_hyovaginalis_BSM_389_WT_23D.RAST.CDS.1949 or Schaalia_hyovaginalis_BSM_389_WT_23D.RAST.CDS.217 | -